Ubiquitin-Mediated Degradation of Phosphorylated Cdc25A

Organism: Saccharomyces cerevisiae
Source: Reactome R-SCE-69601

Inferred computationally, by protein orthology, from the curated human pathway; names of forms and residue numbers follow that pathway's proteins.

References, PMID: 14603323, 12963847, 11298456, 11256629, 19734889, 21252624, 11698191, 18167338, 10828887, 23495935, 20348946, 10827953, 14681206

Part of: p53-Independent G1/S DNA Damage Checkpoint

Steps in order:

Step 1: PLK3 phosphorylates CDC25A
MIH1(1-524) + ATP → phospho-MIH1(1-524) {O-phospho-L-threonine at 80} + ADP
Takes place in: nucleoplasm
Catalyst: PLK3 (CDC5), protein serine/threonine kinase activity (EC 2.7.11.-)
References, PMID: 18167338, 21376736
Followed by: step 2

Step 2: GSK3B phosphorylates CDC25A
phospho-MIH1(1-524) {O-phospho-L-threonine at 80} + ATP → ADP + phospho-MIH1(1-524) {O-phospho-L-serine at 76, O-phospho-L-threonine at 80}
Takes place in: nucleoplasm
Catalyst: Homologues of GSK3B, protein serine/threonine kinase activity (EC 2.7.11.-)
Where:
  Homologues of GSK3B = any of GSK3B (MCK1), GSK3B (RIM11), GSK3B (MRK1)
References, PMID: 18167338, 20348946
Followed by: step 7

Step 3: Phosphorylation of CDC25A by CHEK2
MIH1(1-524) + 3 ATP → phospho-MIH1(1-524) {O-phospho-L-serine at 124, O-phospho-L-serine at 178, O-phospho-L-serine at 293} + 3 ADP
Takes place in: nucleoplasm
Catalyst: p-S,3T-CHEK2 (RAD53), protein serine/threonine kinase activity (EC 2.7.11.-)
Where:
  p-S,3T-CHEK2 (RAD53): with O-phospho-L-threonine at 68, O-phospho-L-serine at 379, O-phospho-L-threonine at 383, O-phospho-L-threonine at 387
References, PMID: 12759351, 11298456, 12676583, 12399544, 18480045
Follows, from another pathway: p-T68-CHEK2 autophosphorylates (in G2/M DNA damage checkpoint)
Followed by: step 4

Step 4: CHEK1 phosphorylates CHEK2-phosphorylated CDC25A
phospho-MIH1(1-524) {O-phospho-L-serine at 124, O-phospho-L-serine at 178, O-phospho-L-serine at 293} + 2 ATP → phospho-MIH1(1-524) {O-phospho-L-serine at 76, O-phospho-L-serine at 124, O-phospho-L-serine at 178, O-phospho-L-serine at 279, O-phospho-L-serine at 293} + 2 ADP
Takes place in: nucleoplasm
Catalyst: Homologues of p-S317,S345-CHEK1, protein serine/threonine kinase activity (EC 2.7.11.-)
Where:
  Homologues of p-S317,S345-CHEK1 = any of p-S317,S345-CHEK1 (NPR1), p-S317,S345-CHEK1 (SAT4), p-S317,S345-CHEK1 (KKQ8), p-S317,S345-CHEK1 (HAL5), p-S317,S345-CHEK1 (HRK1), p-S317,S345-CHEK1 (RTK1), p-S317,S345-CHEK1 (PRR2)
  p-S317,S345-CHEK1 (NPR1): with O-phospho-L-serine at 317, O-phospho-L-serine at 345
  p-S317,S345-CHEK1 (SAT4): with O-phospho-L-serine at 317, O-phospho-L-serine at 345
  p-S317,S345-CHEK1 (KKQ8): with O-phospho-L-serine at 317, O-phospho-L-serine at 345
  p-S317,S345-CHEK1 (HAL5): with O-phospho-L-serine at 317, O-phospho-L-serine at 345
  p-S317,S345-CHEK1 (HRK1): with O-phospho-L-serine at 317, O-phospho-L-serine at 345
  p-S317,S345-CHEK1 (RTK1): with O-phospho-L-serine at 317, O-phospho-L-serine at 345
  p-S317,S345-CHEK1 (PRR2): with O-phospho-L-serine at 317, O-phospho-L-serine at 345
References, PMID: 12963847, 18167338, 12759351, 12676583, 18480045, 14681206
Followed by: step 7

Step 5: Phosphorylation of CDC25A by CHEK1
MIH1(1-524) + 5 ATP → phospho-MIH1(1-524) {O-phospho-L-serine at 76, O-phospho-L-serine at 124, O-phospho-L-serine at 178, O-phospho-L-serine at 279, O-phospho-L-serine at 293} + 5 ADP
Takes place in: nucleoplasm
Catalyst: Homologues of p-S317,S345-CHEK1, protein serine/threonine kinase activity (EC 2.7.11.-)
References, PMID: 14603323, 12963847, 12759351, 12676583, 30635443, 12399544, 9278511, 18480045, 10827953, 12676925
Followed by: step 7

Step 6: Phosphorylation of CDC25A by p38 MAPK
MIH1(1-524) + 2 ATP → phospho-MIH1(1-524) {O-phospho-L-serine at 76, O-phospho-L-serine at 124} + 2 ADP
Takes place in: nucleoplasm
Catalyst: p-MAPK11/p-MAPK14, protein serine/threonine kinase activity (EC 2.7.11.-)
Where:
  p-MAPK11/p-MAPK14 = any of p-T180,Y182-MAPK11 (HOG1), p-T180,Y182-MAPK14 (HOG1)
  p-T180,Y182-MAPK11 (HOG1): with O-phospho-L-threonine at 180, O4'-phospho-L-tyrosine at 182
  p-T180,Y182-MAPK14 (HOG1): with O-phospho-L-threonine at 180, O4'-phospho-L-tyrosine at 182
References, PMID: 12963847, 19244340
Followed by: step 7

Step 7: Casein kinase I phosphorylates CDC25A
phospho-MIH1(1-524) {O-phospho-L-serine at 76, O-phospho-L-serine at 124, O-phospho-L-serine at 178, O-phospho-L-serine at 279, O-phospho-L-serine at 293} + 2 ATP → phospho-MIH1(1-524) {O-phospho-L-serine at 76, O-phospho-L-serine at 79, O-phospho-L-serine at 82, O-phospho-L-serine at 124, O-phospho-L-serine at 178, O-phospho-L-serine at 279, O-phospho-L-serine at 293} + 2 ADP
Takes place in: nucleoplasm
Catalyst: CSNK1E (HRR25), protein serine/threonine kinase activity (active unit: CSNK1E (HRR25)) (EC 2.7.11.-)
References, PMID: 20348946, 21252624

Members (15): CDC5, HAL5, HOG1, HRK1, HRR25, KKQ8, MCK1, MIH1, MRK1, NPR1, PRR2, RAD53, RIM11, RTK1, SAT4